# Cellular respiration > tricarboxylic acid cycle > succinate dehydrogenase complex > components > iron-sulphur component SDH2

Organism: Lotus japonicus
Source: MapMan bin assignment (PLAZA 5.0)

Genes assigned to this bin (4):
- Lj1g0023844
- Lj1g0000985
- Lj1g0008845
- Lj4g0000724

Identifier: 2.3.6.1.2
Parent bin: Cellular respiration > tricarboxylic acid cycle > succinate dehydrogenase complex > components
